One subsystem of 2736605.3 (emmamglass/ProbioticsAndWomensHealth), a genome-scale metabolic model of Microbacterium tenebrionis: 5 reactions and 13 genes.
The model file names no subsystems; reactions are grouped by the subsystem or pathway that their identifiers have in BiGG, VMH, KEGG or MetaCyc, so a group may be only a fragment of its pathway.
Identifiers like mim:AKG07_04530 are KEGG genes, often of other species, which seem to stand in for this genome's matching genes.

- 1,2-Diacyl-sn-glycerol + ATP <=> 1,2-diacyl-sn-glycerol 3-phosphate + ADP + H+ in the cytosol. ATP:1,2-diacylglycerol 3-phosphotransferase (EC 2.7.1.107), encoded by mim:AKG07_04530 or mix:AB663_001379 or apr:Apre_0330 or agy:ATC03_16230 or bcn:Bcen_1660 or moy:CVS54_00347.
- Glyceride + H2O <=> Carboxylic acid + H+ + Glycerol in the cytosol. Monoacylglycerol Acylhydrolase (EC 3.1.1.23, 3.1.1.79), encoded by sru:SRU_1831 or rhw:BFN03_00240.
- ATP + Glycerol <=> ADP + H+ + Glycerol-3-phosphate in the cytosol. ATP:glycerol 3-phosphotransferase (EC 2.7.1.30), encoded by chre:IE160_10310.
- Glycerol-3-phosphate + H2O => Glycerol + Phosphate in the cytosol. Sn-Glycerol-3-Phosphate Phosphohydrolase (EC 3.1.3.21), encoded by mim:AKG07_06455 or hae:halTADL_1951 or gpo:GPOL_c25970.
- H2O + NAD + D-Glyceraldehyde => NADH + 2 H+ + Glycerate in the cytosol. D-Glyceraldehyde:Nad+ Oxidoreductase (EC 1.2.1.3), encoded by artp:E5206_02555.

Genes: mim:AKG07_06455, hae:halTADL_1951, gpo:GPOL_c25970, mim:AKG07_04530, mix:AB663_001379, apr:Apre_0330, agy:ATC03_16230, bcn:Bcen_1660, moy:CVS54_00347, sru:SRU_1831, rhw:BFN03_00240, chre:IE160_10310, artp:E5206_02555

Subsystem: Glycerolipid metabolism